# Nucleotide excision repair - Grimontia hollisae
KEGG pathway gho03420
Organism: Grimontia hollisae (Prokaryotes > Bacteria > other Gammaproteobacteria > Grimontia)
Genes are placed on KEGG's reference pathway by orthology. The organism may not use every step.
Class: Genetic Information Processing > Replication and repair

[Genes]
* AL542_16120: transcription-repair coupling factor [K03723; EC 5.6.2.4]
* AL542_07950: excinuclease ABC subunit UvrA [K03701]
* AL542_14410: excinuclease ABC subunit UvrB [K03702]
* uvrC (AL542_15820): excinuclease ABC subunit UvrC [K03703]
* AL542_10140: DNA helicase II [K03657; EC 5.6.2.4]
* AL542_10190: DNA polymerase I [K02335; EC 2.7.7.7]
* ligA (AL542_05610): NAD-dependent DNA ligase LigA [K01972; EC 6.5.1.2]
